L-valine biosynthesis in Massilia polaris

Class: Amino-acid biosynthesis. Proteins placed by automatic annotation (unreviewed entries).

Sub-pathway: L-valine from pyruvate
Step 1 of 4: acetolactate synthase (EC 2.2.1.6). Genes: ilvN (HHL21_00540, A0A848HF73), HHL21_00535 (A0A848HHR6)
  2 pyruvate + H(+) = (2S)-2-acetolactate + CO2 [RHEA:25249]
Step 2 of 4: ketol-acid reductoisomerase (NADP(+)) (EC 1.1.1.86); ketol-acid reductoisomerase [NAD(P)(+)] (EC 1.1.1.383). Genes: ilvC (HHL21_00545, A0A848HK18)
  (2R)-2,3-dihydroxy-3-methylbutanoate + NADP(+) = (2S)-2-acetolactate + NADPH + H(+) [RHEA:22068]
  (2R,3R)-2,3-dihydroxy-3-methylpentanoate + NADP(+) = (S)-2-ethyl-2-hydroxy-3-oxobutanoate + NADPH + H(+) [RHEA:13493]
Step 3 of 4: dihydroxy-acid dehydratase (EC 4.2.1.9). Genes: ilvD (HHL21_03230, A0A848HLJ6), ilvD (HHL21_09415, A0A848HNA0)
  (2R)-2,3-dihydroxy-3-methylbutanoate = 3-methyl-2-oxobutanoate + H2O [RHEA:24809]
  (2R,3R)-2,3-dihydroxy-3-methylpentanoate = (S)-3-methyl-2-oxopentanoate + H2O [RHEA:27694]
